MapMan bin: Chromatin organisation > histone chaperone activities > HIRA histone chaperone complex
Species: Musa acuminata
Database: MapMan bin assignment (PLAZA 5.0)
Identifier: 12.2.3
Parent bin: Chromatin organisation > histone chaperone activities
Child terms with annotated genes: Chromatin organisation > histone chaperone activities > HIRA histone chaperone complex > component HIRA (2); Chromatin organisation > histone chaperone activities > HIRA histone chaperone complex > component UBN (2); Chromatin organisation > histone chaperone activities > HIRA histone chaperone complex > component CABIN1 (1)

Chromatin organisation > histone chaperone activities > HIRA histone chaperone complex > component HIRA (2):
Ma07_g03420, Ma08_g33380

Chromatin organisation > histone chaperone activities > HIRA histone chaperone complex > component UBN (2):
Ma01_g23430, Ma08_g32880

Chromatin organisation > histone chaperone activities > HIRA histone chaperone complex > component CABIN1 (1):
Ma09_g10560
